Cofactor and Prosthetic Group Biosynthesis in Rhizobium flavum YW14
Subsystem of EMBL GEMs Rhizobium flavum YW14, a genome-scale metabolic model of Rhizobium flavum YW14. It holds 131 reactions and 109 genes.
The model file names no subsystems; reactions are grouped by the subsystem or pathway that their identifiers have in BiGG, VMH, KEGG or MetaCyc, so a group may be only a fragment of its pathway.

1. 4-amino-4-deoxychorismate synthase, EC 2.6.1.85
   Chorismate + L-Glutamine => 4-amino-4-deoxychorismate + L-Glutamate  (cytosol)
   Genes: WP_077549667.1

2. 4-aminobenzoate synthase, EC 4.1.3.38
   4-amino-4-deoxychorismate => 4-Aminobenzoate + H+ + Pyruvate  (cytosol)
   Genes: WP_077547065.1 or WP_077549667.1

3. Dihydropteroate synthase, EC 2.5.1.15
   4-Aminobenzoate + 6-hydroxymethyl-dihydropterin pyrophosphate => Dihydropteroate + Diphosphate  (cytosol)
   Genes: WP_077546880.1

4. Dihydrofolate synthase, EC 6.3.2.17
   ATP + Dihydropteroate + L-Glutamate => ADP + 7,8-Dihydrofolate + H+ + Phosphate  (cytosol)
   Genes: WP_077548996.1

5. Dihydrofolate reductase, EC 1.5.1.3
   7,8-Dihydrofolate + H+ + Nicotinamide adenine dinucleotide phosphate - reduced <=> Nicotinamide adenine dinucleotide phosphate + 5,6,7,8-Tetrahydrofolate  (cytosol)
   Genes: WP_077546581.1

6. 1-deoxy-D-xylulose 5-phosphate synthase, EC 2.2.1.7
   Glyceraldehyde 3-phosphate + H+ + Pyruvate => CO2 + 1-deoxy-D-xylulose 5-phosphate  (cytosol)
   Genes: WP_077548128.1

7. 1-deoxy-D-xylulose reductoisomerase, EC 1.1.1.267
   1-deoxy-D-xylulose 5-phosphate + H+ + Nicotinamide adenine dinucleotide phosphate - reduced => 2-C-methyl-D-erythritol 4-phosphate + Nicotinamide adenine dinucleotide phosphate  (cytosol)
   Genes: WP_077549378.1

8. 2-C-methyl-D-erythritol 4-phosphate cytidylyltransferase, EC 2.7.7.60
   2-C-methyl-D-erythritol 4-phosphate + CTP + H+ => 4-(cytidine 5'-diphospho)-2-C-methyl-D-erythritol + Diphosphate  (cytosol)

9. 4-(cytidine 5'-diphospho)-2-C-methyl-D-erythritol kinase, EC 2.7.1.148
   4-(cytidine 5'-diphospho)-2-C-methyl-D-erythritol + ATP => 2-phospho-4-(cytidine 5'-diphospho)-2-C-methyl-D-erythritol + ADP + H+  (cytosol)
   Genes: WP_077548152.1

10. 2-C-methyl-D-erythritol 2,4-cyclodiphosphate synthase, EC 4.6.1.12
   2-phospho-4-(cytidine 5'-diphospho)-2-C-methyl-D-erythritol => 2-C-methyl-D-erythritol 2,4-cyclodiphosphate + CMP  (cytosol)
   Genes: WP_077547341.1

11. 2C-methyl-D-erythritol 2,4 cyclodiphosphate dehydratase
   2-C-methyl-D-erythritol 2,4-cyclodiphosphate + Nicotinamide adenine dinucleotide - reduced => 1-hydroxy-2-methyl-2-(E)-butenyl 4-diphosphate + H2O + Nicotinamide adenine dinucleotide  (cytosol)
   Genes: WP_077549252.1

12. 1-hydroxy-2-methyl-2-(E)-butenyl 4-diphosphate reductase (dmpp), EC 1.17.1.2
   H+ + 1-hydroxy-2-methyl-2-(E)-butenyl 4-diphosphate + Nicotinamide adenine dinucleotide - reduced => Dimethylallyl diphosphate + H2O + Nicotinamide adenine dinucleotide  (cytosol)
   Genes: WP_052641115.1 or WP_077548100.1

13. Dimethylallyltranstransferase, EC 2.5.1.1
   Dimethylallyl diphosphate + Isopentenyl diphosphate => Geranyl diphosphate + Diphosphate  (cytosol)
   Genes: WP_077548151.1 or WP_077549254.1

14. Geranyltranstransferase, EC 2.5.1.10
   Geranyl diphosphate + Isopentenyl diphosphate => Farnesyl diphosphate + Diphosphate  (cytosol)
   Genes: WP_077548151.1 or WP_077549254.1

15. Heme O synthase, EC 2.5.1.-
   Farnesyl diphosphate + H2O + Protoheme => Heme O + Diphosphate  (cytosol)
   Genes: WP_077548104.1

16. Octaprenyl pyrophosphate synthase, EC 2.5.1.90
   Farnesyl diphosphate + 5 Isopentenyl diphosphate => All-trans-Octaprenyl diphosphate + 5 Diphosphate  (cytosol)
   Genes: WP_077548151.1

17. 1,4-dihydroxy-2-naphthoate octaprenyltransferase
   1,4-Dihydroxy-2-naphthoate + All-trans-Octaprenyl diphosphate => 2-Demethylmenaquinone 8 + CO2 + H+ + Diphosphate  (cytosol)

18. S-adenosylmethione:2-demethylmenaquinone methyltransferase
   2-Demethylmenaquinone 8 + S-Adenosyl-L-methionine => S-Adenosyl-L-homocysteine + H+ + Menaquinone 8  (cytosol)
   Genes: WP_077547427.1

19. Hydroxybenzoate octaprenyltransferase, EC 2.5.1.39
   4-Hydroxybenzoate + All-trans-Octaprenyl diphosphate => 3-Octaprenyl-4-hydroxybenzoate + Diphosphate  (cytosol)
   Genes: WP_077548139.1

20. Octaprenyl-hydroxybenzoate decarboxylase, EC 4.1.1.98
   3-Octaprenyl-4-hydroxybenzoate + H+ => 2-Octaprenylphenol + CO2  (cytosol)
   Genes: WP_077545842.1 or WP_077545843.1 or (WP_077545842.1 and WP_077545843.1)

21. 2-Octaprenylphenol hydroxylase
   2-Octaprenylphenol + 0.5 O2 => 2-Octaprenyl-6-hydroxyphenol  (cytosol)
   Genes: WP_077547426.1

22. Undecaprenyl diphosphate synthase, EC 2.5.1, 2.5.1.31, 2.5.1.
   Farnesyl diphosphate + 8 Isopentenyl diphosphate => 8 Diphosphate + Undecaprenyl diphosphate  (cytosol)
   Genes: WP_077547320.1

23. 1-hydroxy-2-methyl-2-(E)-butenyl 4-diphosphate reductase (ipdp), EC 1.17.1.2
   H+ + 1-hydroxy-2-methyl-2-(E)-butenyl 4-diphosphate + Nicotinamide adenine dinucleotide - reduced => H2O + Isopentenyl diphosphate + Nicotinamide adenine dinucleotide  (cytosol)
   Genes: WP_052641115.1 or WP_077548100.1

24. Pyridoxine 5'-phosphate synthase
   1-deoxy-D-xylulose 5-phosphate + Nicotinamide adenine dinucleotide + O-Phospho-4-hydroxy-L-threonine => CO2 + H+ + 2 H2O + Nicotinamide adenine dinucleotide - reduced + Pyridoxine 5'-phosphate + Phosphate  (cytosol)
   Genes: WP_077546566.1 and WP_077547068.1

25. Pyridoxine 5'-phosphate oxidase, EC 1.4.3.5
   O2 + Pyridoxine 5'-phosphate => Hydrogen peroxide + Pyridoxal 5'-phosphate  (cytosol)
   Genes: WP_077548110.1

26. D-alanine transaminase
   D-Alanine + Pyridoxal 5'-phosphate => Pyridoxamine 5'-phosphate + Pyruvate  (cytosol)
   Genes: WP_077547113.1

27. Hypothetical enyme, EC 3.1.3.74
   H2O + Pyridoxamine 5'-phosphate => Phosphate + Pyridoxamine  (cytosol)

28. Pyridoxamine kinase, EC 2.7.1.35
   ATP + Pyridoxamine => ADP + H+ + Pyridoxamine 5'-phosphate  (cytosol)
   Genes: WP_077548785.1

29. Pyridoxamine 5'-phosphate oxidase, EC 1.4.3.5
   H2O + O2 + Pyridoxamine 5'-phosphate => Hydrogen peroxide + Ammonium + Pyridoxal 5'-phosphate  (cytosol)
   Genes: WP_077548110.1

30. Alanine transaminase
   L-Alanine + Pyridoxal 5'-phosphate => Pyridoxamine 5'-phosphate + Pyruvate  (cytosol)
   Genes: WP_077547113.1

31. Pyridoxal 5-phosphate phosphatase, EC 3.1.3.74
   H2O + Pyridoxal 5'-phosphate => Phosphate + Pyridoxal  (cytosol)
   Genes: WP_077548785.1

32. Pyridoxal kinase, EC 2.7.1.35
   ATP + Pyridoxal => ADP + H+ + Pyridoxal 5'-phosphate  (cytosol)
   Genes: WP_077548785.1

33. Pyridoxine 5-phosphate phosphatase, EC 3.1.3.74
   H2O + Pyridoxine 5'-phosphate => Phosphate + Pyridoxine  (cytosol)
   Genes: WP_077548785.1

34. Pyridoxine kinase, EC 2.7.1.35
   ATP + Pyridoxine => ADP + H+ + Pyridoxine 5'-phosphate  (cytosol)
   Genes: WP_077548785.1

35. Thiazole phosphate synthesis
   ATP + L-Cysteine + 1-deoxy-D-xylulose 5-phosphate + L-Tyrosine => 4-Methyl-5-(2-phosphoethyl)-thiazole + L-Alanine + AMP + CO2 + H+ + H2O + Diphosphate + 4-Hydroxy-benzyl alcohol  (cytosol)
   Genes: WP_077546856.1

36. Thiamine-phosphate diphosphorylase, EC 2.5.1.3
   2-Methyl-4-amino-5-hydroxymethylpyrimidine diphosphate + 4-Methyl-5-(2-phosphoethyl)-thiazole + H+ => Diphosphate + Thiamin monophosphate  (cytosol)
   Genes: WP_077548809.1

37. Thiamine-phosphate kinase, EC 2.7.4.16
   ATP + Thiamin monophosphate => ADP + Thiamine diphosphate  (cytosol)

38. Gamma-glutamylcysteine synthetase, EC 6.3.2.2
   ATP + L-Cysteine + L-Glutamate => ADP + Gamma-L-Glutamyl-L-cysteine + H+ + Phosphate  (cytosol)

39. Glutathione synthetase, EC 6.3.2.3
   ATP + Gamma-L-Glutamyl-L-cysteine + Glycine => ADP + Reduced glutathione + H+ + Phosphate  (cytosol)
   Genes: WP_077547414.1

40. Formaldehyde glutathione ligase (spontaneous), EC 4.4.1.22
   Formaldehyde + Reduced glutathione <=> Hydroxymethylglutathione  (cytosol)
   Genes: none (spontaneous)

41. Formaldehyde dehydrogenase, EC 1.1.1, 1.1.1.284
   Hydroxymethylglutathione + Nicotinamide adenine dinucleotide <=> S-Formylglutathione + H+ + Nicotinamide adenine dinucleotide - reduced  (cytosol)
   Genes: WP_077546026.1

42. S-Formylglutathione hydralase, EC 3.1.2.12
   S-Formylglutathione + H2O => Formate + Reduced glutathione + H+  (cytosol)
   Genes: WP_077546029.1

43. Glutathione oxidoreductase, EC 1.8.1.7
   Oxidized glutathione + H+ + Nicotinamide adenine dinucleotide phosphate - reduced <=> 2 Reduced glutathione + Nicotinamide adenine dinucleotide phosphate  (cytosol)
   Genes: WP_077546419.1

44. Glutamyl-tRNA synthetase, EC 6.1.1.24
   ATP + L-Glutamate + TRNA (Glu) => AMP + L-Glutamyl-tRNA(Glu) + Diphosphate  (cytosol)
   Genes: WP_077548716.1 or WP_077549763.1

45. Glutamyl-tRNA reductase, EC 1.2.1.70
   L-Glutamyl-tRNA(Glu) + H+ + Nicotinamide adenine dinucleotide phosphate - reduced => L-Glutamate 1-semialdehyde + Nicotinamide adenine dinucleotide phosphate + TRNA (Glu)  (cytosol)

46. Glutamate-1-semialdehyde aminotransferase, EC 5.4.3.8
   L-Glutamate 1-semialdehyde <=> 5-Amino-4-oxopentanoate  (cytosol)

47. Porphobilinogen synthase, EC 4.2.1.24
   2 5-Amino-4-oxopentanoate => H+ + 2 H2O + Porphobilinogen  (cytosol)
   Genes: WP_077547884.1

48. Hydroxymethylbilane synthase, EC 4.3.1.8
   H2O + 4 Porphobilinogen => Hydroxymethylbilane + 4 Ammonium  (cytosol)

49. Uroporphyrinogen-III synthase, EC 4.2.1.75
   Hydroxymethylbilane => H2O + Uroporphyrinogen III  (cytosol)
   Genes: WP_077546131.1

50. Uroporphyrinogen methyltransferase, EC 2.1.1.107
   2 S-Adenosyl-L-methionine + Uroporphyrinogen III => 2 S-Adenosyl-L-homocysteine + Dihydrosirohydrochlorin + H+  (cytosol)
   Genes: WP_077545943.1 or WP_077546131.1 or WP_077547354.1

51. Sirohydrochlorin dehydrogenase (NAD), EC 1.3.1.76
   Dihydrosirohydrochlorin + Nicotinamide adenine dinucleotide => H+ + Nicotinamide adenine dinucleotide - reduced + Sirohydrochlorin  (cytosol)
   Genes: WP_077545943.1 or WP_077547354.1

52. Sirohydrochlorin ferrochelatase, EC 4.99.1.4
   Fe2+ + Sirohydrochlorin => 3 H+ + Siroheme  (cytosol)
   Genes: WP_077545943.1 or WP_077547354.1

53. Uroporphyrinogen decarboxylase (uroporphyrinogen III), EC 4.1.1.37
   4 H+ + Uroporphyrinogen III => 4 CO2 + Coproporphyrinogen III  (cytosol)
   Genes: WP_077548764.1

54. Coproporphyrinogen oxidase (O2 required), EC 1.3.3.3
   Coproporphyrinogen III + 2 H+ + O2 => 2 CO2 + 2 H2O + Protoporphyrinogen IX  (cytosol)
   Genes: WP_077546749.1

55. Protoporphyrinogen oxidase (aerobic), EC 1.3.3.4
   1.5 O2 + Protoporphyrinogen IX => 3 H2O + Protoporphyrin  (cytosol)
   Genes: WP_077548695.1 or WP_077548999.1

56. Ferrochelatase, EC 4.99.1.1
   Fe2+ + Protoporphyrin => 2 H+ + Protoheme  (cytosol)
   Genes: WP_077549674.1

57. Oxygen Independent coproporphyrinogen-III oxidase, EC 1.3.99.22
   2 S-Adenosyl-L-methionine + Coproporphyrinogen III => 2 CO2 + 2 5'-Deoxyadenosine + 2 L-Methionine + Protoporphyrinogen IX  (cytosol)
   Genes: WP_077546986.1 or WP_077547431.1

58. 5'-deoxyadenosine nuclosidase
   5'-Deoxyadenosine + H2O => 5'-deoxyribose + Adenine  (cytosol)
   Genes: WP_077547394.1

59. O-Phospho-4-hydroxy-L-threonine:2-oxoglutarate aminotransferase, EC 2.6.1.52
   L-Glutamate + 2-Oxo-3-hydroxy-4-phosphobutanoate <=> 2-Oxoglutarate + O-Phospho-4-hydroxy-L-threonine  (cytosol)

60. 4-Hydroxy-L-threonine synthase, EC 4.2.3.1
   H2O + O-Phospho-4-hydroxy-L-threonine => 4-Hydroxy-L-threonine + Phosphate  (cytosol)
   Genes: WP_077548089.1

61. 4-Hydroxy-L-threonine kinase, EC 2.7.1
   4-Hydroxy-L-threonine + ATP => ADP + H+ + O-Phospho-4-hydroxy-L-threonine  (cytosol)

62. S-adenosylmethione:2-demthylmenaquinole methyltransferase (menaquinone 8), EC 2.1.1.163
   2-Demethylmenaquinol 8 + S-Adenosyl-L-methionine => S-Adenosyl-L-homocysteine + H+ + Menaquinol 8  (cytosol)
   Genes: WP_077546636.1 or WP_077547427.1

63. 4-amino-2-methyl-5-phosphomethylpyrimidine synthetase
   5-amino-1-(5-phospho-D-ribosyl)imidazole + H2O => 4-Amino-2-methyl-5-phosphomethylpyrimidine + 2 Formate + 4 H+  (cytosol)
   Genes: WP_077547856.1

64. Phosphomethylpyrimidine kinase, EC 2.7.4.7
   4-Amino-2-methyl-5-phosphomethylpyrimidine + ATP => 2-Methyl-4-amino-5-hydroxymethylpyrimidine diphosphate + ADP  (cytosol)
   Genes: WP_077548808.1

65. 4-amino-2-methyl-5-phosphomethylpyrimidine synthetase
   5-amino-1-(5-phospho-D-ribosyl)imidazole + H2O + Nicotinamide adenine dinucleotide => 4-Amino-2-methyl-5-phosphomethylpyrimidine + 2 Formate + 3 H+ + Nicotinamide adenine dinucleotide - reduced  (cytosol)
   Genes: WP_077547856.1

66. Biotin synthase, EC 2.8.1.6
   Dethiobiotin + 2 Sulfur <=> Biotin + Hydrogen sulfide  (cytosol)

67. Cyclic pyranopterin monophosphate synthase, EC 4.1.99.18
   GTP + H2O => Cyclic pyranopterin monophosphate + Diphosphate  (cytosol)
   Genes: WP_077546099.1 and WP_077546428.1

68. Molybdopterin synthase
   Cyclic pyranopterin monophosphate + Cu2+ + 2 MoaD Protein with thiocarboxylate => 5 H+ + 2 MoaD Protein with carboxylate + Molybdopterin  (cytosol)

69. Molybdopterin synthase sulfurylase
   ATP + H+ + MoaD Protein with carboxylate => MoaD Protein with bound AMP + Diphosphate  (cytosol)

70. MoaD sulfuration (nadh, assumed)
   IscS with bound sulfur + MoaD Protein with bound AMP + Nicotinamide adenine dinucleotide - reduced => AMP + IscS sulfur acceptor protein + MoaD Protein with thiocarboxylate + Nicotinamide adenine dinucleotide  (cytosol)

71. ISC Cysteine desulfuration
   L-Cysteine + IscS sulfur acceptor protein => L-Alanine + IscS with bound sulfur  (cytosol)
   Genes: WP_077546378.1

72. Molybdopterin adenylyltransferase, EC 2.7.7.75
   ATP + H+ + Molybdopterin => Adenylated molybdopterin + Diphosphate  (cytosol)
   Genes: WP_077548153.1

73. Bis-molybdenum cofactor synthase
   Molybdenum cofactor + Adenylated molybdopterin => AMP + Bis-molybdenum cofactor + Cu2+  (cytosol)
   Genes: WP_077545991.1 or WP_077548903.1

74. Bis-molybdopterin guanine dinucleotide synthase (single GDP)
   Bis-molybdenum cofactor + GTP + H+ => Bis-molybdopterin mono-guanine dinucleotide + Diphosphate  (cytosol)
   Genes: WP_077546418.1 or WP_077548924.1 or WP_077548925.1 or (WP_077546418.1 and WP_077548924.1)

75. Bis-molybdopterin guanine dinucleotide synthase
   Bis-molybdopterin mono-guanine dinucleotide + GTP + H+ => Bis-molybdopterin guanine dinucleotide + Diphosphate  (cytosol)
   Genes: WP_077546418.1 or WP_077548924.1 or WP_077548925.1 or (WP_077546418.1 and WP_077548924.1)

76. Molybdenum cofactor synthase
   2 H+ + Molybdate + Adenylated molybdopterin => AMP + Cu2+ + H2O + Molybdenum cofactor  (cytosol)
   Genes: WP_077545991.1 or WP_077548903.1

77. 3,4-Dihydroxy-2-butanone-4-phosphate synthase, EC 4.1.99.12
   D-Ribulose 5-phosphate => 3,4-dihydroxy-2-butanone 4-phosphate + Formate + H+  (cytosol)
   Genes: WP_077547224.1 or WP_077548115.1

78. Riboflavin synthase, EC 2.5.1.78
   4-(1-D-Ribitylamino)-5-aminouracil + 3,4-dihydroxy-2-butanone 4-phosphate => 6,7-Dimethyl-8-(1-D-ribityl)lumazine + 2 H2O + Phosphate  (cytosol)
   Genes: WP_052637850.1

79. Riboflavin synthase, EC 2.5.1.9
   2 6,7-Dimethyl-8-(1-D-ribityl)lumazine => 4-(1-D-Ribitylamino)-5-aminouracil + Riboflavin  (cytosol)
   Genes: WP_077547115.1

80. Riboflavin kinase, EC 2.7.1.26
   ATP + Riboflavin => ADP + FMN + H+  (cytosol)
   Genes: WP_077548087.1 or WP_077548180.1

81. FMN adenylyltransferase, EC 2.7.7.2
   ATP + FMN + H+ => Flavin adenine dinucleotide oxidized + Diphosphate  (cytosol)
   Genes: WP_077548180.1

82. FMN reductase, EC 1.5.1.42
   FMN + H+ + Nicotinamide adenine dinucleotide - reduced => Reduced FMN + Nicotinamide adenine dinucleotide  (cytosol)
   Genes: WP_077546713.1 or WP_077546747.1

83. FMN reductase, EC 1.5.1.39
   FMN + H+ + Nicotinamide adenine dinucleotide phosphate - reduced => Reduced FMN + Nicotinamide adenine dinucleotide phosphate  (cytosol)
   Genes: WP_077546747.1

84. 1-Deoxy-D-xylulose kinase, EC 2.7.1
   ATP + 1-deoxy-D-xylulose => ADP + 1-deoxy-D-xylulose 5-phosphate + H+  (cytosol)
   Genes: WP_077549756.1

85. Erythrose 4-phosphate dehydrogenase, EC 1.2.1.72
   D-Erythrose 4-phosphate + H2O + Nicotinamide adenine dinucleotide <=> 4-Phospho-D-erythronate + 2 H+ + Nicotinamide adenine dinucleotide - reduced  (cytosol)
   Genes: WP_077549604.1

86. Erythronate 4-phosphate (4per) dehydrogenase, EC 1.1.1.290
   4-Phospho-D-erythronate + Nicotinamide adenine dinucleotide <=> H+ + Nicotinamide adenine dinucleotide - reduced + 2-Oxo-3-hydroxy-4-phosphobutanoate  (cytosol)

87. FAD reductase, EC 1.5.1.45
   Flavin adenine dinucleotide oxidized + H+ + Nicotinamide adenine dinucleotide - reduced => Flavin adenine dinucleotide reduced + Nicotinamide adenine dinucleotide  (cytosol)
   Genes: WP_077546392.1 or WP_077549007.1

88. GDP diphosphokinase, EC 2.7.6.5
   ATP + GDP => AMP + H+ + Guanosine 3',5'-bis(diphosphate)  (cytosol)
   Genes: WP_052637735.1

89. Guanosine-3',5'-bis(diphosphate) 3'-diphosphatase, EC 3.1.7.2
   H2O + Guanosine 3',5'-bis(diphosphate) => GDP + Diphosphate  (cytosol)

90. Glutathione hydralase (periplasmic), EC 3.4.19, 3.4.19.13
   Reduced glutathione + H2O => Cys-Gly + L-Glutamate  (periplasm)

91. GTP cyclohydrolase I, EC 3.5.4.16
   GTP + H2O => 2-Amino-4-hydroxy-6-(erythro-1,2,3-trihydroxypropyl)dihydropteridine triphosphate + Formate + H+  (cytosol)
   Genes: WP_077546008.1 or WP_077546770.1

92. Dihydroneopterin triphosphate pyrophosphatase, EC 3.6.1.67
   2-Amino-4-hydroxy-6-(erythro-1,2,3-trihydroxypropyl)dihydropteridine triphosphate + H2O => Dihydroneopterin monophosphate + H+ + Diphosphate  (cytosol)
   Genes: WP_077545922.1 or WP_077546468.1 or WP_077548707.1 or WP_077549884.1

93. Dihydroneopterin monophosphate dephosphorylase, EC 3.6.1.-
   Dihydroneopterin monophosphate + H2O => Dihydroneopterin + Phosphate  (cytosol)
   Genes: WP_077545922.1 or WP_077546468.1 or WP_077547034.1 or WP_077549884.1

94. Dihydroneopterin aldolase reversible, EC 4.1.2.25
   Dihydroneopterin <=> 6-hydroxymethyl dihydropterin + Glycolaldehyde  (cytosol)
   Genes: WP_077546434.1

95. 6-hydroxymethyl-dihydropterin pyrophosphokinase, EC 2.7.6.3
   6-hydroxymethyl dihydropterin + ATP => 6-hydroxymethyl-dihydropterin pyrophosphate + AMP + H+  (cytosol)
   Genes: WP_077546433.1

96. GTP cyclohydrolase II (25drapp), EC 3.5.4.25
   GTP + 3 H2O => 2,5-Diamino-6-(ribosylamino)-4-(3H)-pyrimidinone 5'-phosphate + Formate + 2 H+ + Diphosphate  (cytosol)
   Genes: WP_077548115.1

97. Diaminohydroxyphosphoribosylaminopryrimidine deaminase (25drapp), EC 3.5.4.26
   2,5-Diamino-6-(ribosylamino)-4-(3H)-pyrimidinone 5'-phosphate + H+ + H2O => 5-Amino-6-(5'-phosphoribosylamino)uracil + Ammonium  (cytosol)
   Genes: WP_077547114.1

98. 5-amino-6-(5-phosphoribosylamino)uracil reductase, EC 1.1.1.193
   5-Amino-6-(5'-phosphoribosylamino)uracil + H+ + Nicotinamide adenine dinucleotide phosphate - reduced => 5-Amino-6-(5'-phosphoribitylamino)uracil + Nicotinamide adenine dinucleotide phosphate  (cytosol)
   Genes: WP_077547114.1

99. Pyrimidine phosphatase, EC 3.1.3.-
   5-Amino-6-(5'-phosphoribitylamino)uracil + H2O => 4-(1-D-Ribitylamino)-5-aminouracil + Phosphate  (cytosol)

100. GTP diphosphokinase, EC 2.7.6.5
   ATP + GTP => AMP + Guanosine 3'-diphosphate 5'-triphosphate + H+  (cytosol)
   Genes: WP_052637735.1

101. Guanosine 3'-diphosphate 5'-triphosphate 3'-diphosphatase, EC 3.1.7.2
   Guanosine 3'-diphosphate 5'-triphosphate + H2O => GTP + Diphosphate  (cytosol)

102. Hydroxyethylthiazole kinase, EC 2.7.1.50
   4-Methyl-5-(2-hydroxyethyl)-thiazole + ATP => 4-Methyl-5-(2-phosphoethyl)-thiazole + ADP + H+  (cytosol)
   Genes: WP_077549007.1

103. Hydroxymethylpyrimidine kinase (ATP), EC 2.7.1.49
   4-Amino-5-hydroxymethyl-2-methylpyrimidine + ATP => 4-Amino-2-methyl-5-phosphomethylpyrimidine + ADP + H+  (cytosol)
   Genes: WP_077548785.1 or WP_077548808.1

104. Isochorismate synthase, EC 5.4.4.2
   Chorismate <=> Isochorismate  (cytosol)

105. Lipoyl(octanoyl) transferase
   H+ + Octanoyl-ACP (n-C8:0ACP) => Acyl carrier protein + Octanoate (protein bound)  (cytosol)
   Genes: WP_077546024.1

106. Lipoate synthase
   [4Fe-4S] iron-sulfur cluster + 2 S-Adenosyl-L-methionine + H+ + Nicotinamide adenine dinucleotide + Octanoate (protein bound) => [2Fe-2S] iron-sulfur cluster + 2 5'-Deoxyadenosine + 2 Fe2+ + Lipoate (protein bound) + 2 L-Methionine + Nicotinamide adenine dinucleotide - reduced  (cytosol)
   Genes: WP_052638242.1

107. Biotin synthase
   [2Fe-2S] iron-sulfur cluster + S-Adenosyl-L-methionine + Dethiobiotin => [2Fe-1S] desulfurated iron-sulfur cluster + Biotin + 5'-Deoxyadenosine + H+ + L-Methionine  (cytosol)

108. SUF [2Fe-2S] regeneration
   [2Fe-1S] desulfurated iron-sulfur cluster + ATP + H2O + SufBCD scaffold complex + SufSE with bound sulfur => ADP + 5 H+ + Phosphate + SufBCD with bound [2Fe-2S] cluster + SufSE sulfur acceptor complex  (cytosol)
   Genes: WP_077546374.1 and WP_077546375.1 and WP_077546376.1 and WP_077546377.1 and WP_077547712.1

109. SUF [2Fe-2S] Synthesis II
   ATP + Flavin adenine dinucleotide reduced + 2 Fe2+ + H2O + SufBCD with bound [2Fe-2S] cluster + 2 SufSE with bound sulfur => ADP + Flavin adenine dinucleotide oxidized + 7 H+ + Phosphate + SufBCD with two bound [2Fe-2S] clusters + 2 SufSE sulfur acceptor complex  (cytosol)

110. SUF [4Fe-4S] Reduction
   Flavin adenine dinucleotide reduced + 2 H+ + SufBCD with two bound [2Fe-2S] clusters => Flavin adenine dinucleotide oxidized + SufBCD with bound [4Fe-4S] cluster  (cytosol)
   Genes: WP_077546375.1 and WP_077546376.1 and WP_077546377.1

111. SUF [4Fe-4S] Transfer
   4 H+ + SufBCD with bound [4Fe-4S] cluster => [4Fe-4S] iron-sulfur cluster + SufBCD scaffold complex  (cytosol)
   Genes: WP_077546372.1 and WP_077546375.1 and WP_077546376.1 and WP_077546377.1

112. Iron-sulfur cluster damage (peroxide, spontaneous)
   2 [4Fe-4S] iron-sulfur cluster + 2 H+ + Hydrogen peroxide => 2 [3Fe-4S] damaged iron-sulfur cluster + 2 Fe3+ + 2 H2O  (cytosol)
   Genes: none (spontaneous)

113. Iron-sulfur cluster repair
   [3Fe-4S] damaged iron-sulfur cluster + Fe2+ => [4Fe-4S] iron-sulfur cluster  (cytosol)
   Genes: WP_077548931.1

114. SUF Cysteine desulfuration
   L-Cysteine + SufSE sulfur acceptor complex => L-Alanine + SufSE with bound sulfur  (cytosol)
   Genes: WP_077546374.1 and WP_077547712.1

115. SUF [2Fe-2S] Transfer
   4 H+ + SufBCD with bound [2Fe-2S] cluster => [2Fe-2S] iron-sulfur cluster + SufBCD scaffold complex  (cytosol)
   Genes: WP_077546372.1 and WP_077546375.1 and WP_077546376.1 and WP_077546377.1

116. NAD diphosphatase, EC 3.6.1.9
   H2O + Nicotinamide adenine dinucleotide => AMP + 2 H+ + NMN  (cytosol)
   Genes: WP_077546609.1 or WP_077548512.1

117. Nicotinamide-nucleotide adenylyltransferase, EC 2.7.7.18
   ATP + H+ + NMN => Nicotinamide adenine dinucleotide + Diphosphate  (cytosol)
   Genes: WP_077545917.1

118. NAD kinase, EC 2.7.1.23
   ATP + Nicotinamide adenine dinucleotide => ADP + H+ + Nicotinamide adenine dinucleotide phosphate  (cytosol)
   Genes: WP_077547218.1

119. NAD synthase (nh3), EC 6.3.1.5
   ATP + Deamino-NAD+ + Ammonium => AMP + H+ + Nicotinamide adenine dinucleotide + Diphosphate  (cytosol)
   Genes: WP_077546045.1 or WP_077547954.1

120. Nicotinamidase, EC 3.5.1.19
   H2O + Nicotinamide => Nicotinate + Ammonium  (cytosol)
   Genes: WP_077546599.1 or WP_077549826.1

121. Nicotinic acid mononucleotide pyrophosphorylase, EC 6.3.4.21
   ATP + H2O + Nicotinate + 5-Phospho-alpha-D-ribose 1-diphosphate => ADP + Nicotinate D-ribonucleotide + Phosphate + Diphosphate  (cytosol)
   Genes: WP_077548550.1

122. Pantothenate kinase, EC 2.7.1.33
   ATP + (R)-Pantothenate => D-4'-Phosphopantothenate + ADP + H+  (cytosol)
   Genes: WP_052640881.1

123. Phosphopantothenate-cysteine ligase, EC 6.3.2.5
   D-4'-Phosphopantothenate + CTP + L-Cysteine => N-((R)-4-Phosphopantothenoyl)-L-cysteine + CMP + H+ + Diphosphate  (cytosol)
   Genes: WP_077547947.1

124. Phosphopantothenoylcysteine decarboxylase, EC 4.1.1.36
   N-((R)-4-Phosphopantothenoyl)-L-cysteine + H+ => CO2 + Pantetheine 4'-phosphate  (cytosol)
   Genes: WP_077547947.1

125. Pantetheine-phosphate adenylyltransferase, EC 2.7.7.3
   ATP + H+ + Pantetheine 4'-phosphate => Dephospho-CoA + Diphosphate  (cytosol)
   Genes: WP_077546255.1

126. Dephospho-CoA kinase, EC 2.7.1.24
   ATP + Dephospho-CoA => ADP + Coenzyme A + H+  (cytosol)
   Genes: WP_077548760.1

127. O-succinylbenzoate-CoA synthase, EC 4.2.1.113
   2-Succinyl-6-hydroxy-2,4-cyclohexadiene-1-carboxylate => H2O + O-Succinylbenzoate  (cytosol)
   Genes: WP_077547541.1

128. O-succinylbenzoate-CoA ligase, EC 6.2.1.26
   ATP + Coenzyme A + O-Succinylbenzoate => AMP + Diphosphate + O-Succinylbenzoyl-CoA  (cytosol)
   Genes: WP_077547603.1

129. 1,4-dihydroxy-2-napthoyl-CoA synthase
   H+ + O-Succinylbenzoyl-CoA => 1,4-dihydroxy-2-napthoyl-CoA + H2O  (cytosol)
   Genes: WP_003501296.1

130. 1,4-dihydroxy-2-napthoyl-CoA thioesterase
   1,4-dihydroxy-2-napthoyl-CoA + H2O => Coenzyme A + 1,4-Dihydroxy-2-naphthoate + H+  (cytosol)
   Genes: WP_077549585.1

131. Naphthoate synthase, EC 4.1.3.36
   O-Succinylbenzoyl-CoA => Coenzyme A + 1,4-Dihydroxy-2-naphthoate  (cytosol)
   Genes: WP_003501296.1 or WP_077548668.1